Organism: Klebsormidium nitens. Proteins placed by automatic annotation (unreviewed entries).

Sub-pathway: L-glutamate from 2-oxoglutarate and L-glutamine (NAD(+) route)
Step 1 of 1: glutamate synthase (NADH) (EC 1.4.1.14). Genes: KFL_002370040 (A0A1Y1I3F8)
  2 L-glutamate + NAD(+) = L-glutamine + 2-oxoglutarate + NADH + H(+) [RHEA:13753]

Pathway: L-glutamate biosynthesis via GLT pathway (amino-acid biosynthesis) in Klebsormidium nitens.
